# Protein translocation > chloroplast > inner envelope TIC translocation system

Organism: Galdieria sulphuraria
Source: MapMan bin assignment (Mercator4 X4, Ensembl Plants 39)

Protein translocation > chloroplast > inner envelope TIC translocation system > Tic110 component (1):
- Gasu_01990 (chloroplast inner membrane protein Tic11)

Protein translocation > chloroplast > inner envelope TIC translocation system > Tic22 component (3):
Gasu_44080, Gasu_39790, Gasu_06510

Protein translocation > chloroplast > inner envelope TIC translocation system > Tic62 component (1):
Gasu_32180

Identifier: 23.1.3
Parent bin: Protein translocation > chloroplast
Child terms with annotated genes: Protein translocation > chloroplast > inner envelope TIC translocation system > Tic110 component (1); Protein translocation > chloroplast > inner envelope TIC translocation system > Tic22 component (3); Protein translocation > chloroplast > inner envelope TIC translocation system > Tic62 component (1)
